Glycine biosynthesis in Brevibacterium iodinum ATCC 49514

Class: Amino-acid biosynthesis. Proteins placed by automatic annotation (unreviewed entries).

Sub-pathway: glycine from L-serine
Step 1 of 1: glycine hydroxymethyltransferase (EC 2.1.2.1). Genes: glyA (BI49514_03163, A0A2H1KLP7)
  (6R)-5,10-methylene-5,6,7,8-tetrahydrofolate + glycine + H2O = (6S)-5,6,7,8-tetrahydrofolate + L-serine [RHEA:15481]
